Organism: Zalophus californianus. Proteins placed by automatic annotation (unreviewed entries).

Sub-pathway: (R)-noradrenaline from dopamine
Step 1 of 1: dopamine beta-monooxygenase (EC 1.14.17.1). Genes: DBH (A0A6J2ETM1)
  dopamine + 2 L-ascorbate + O2 = (R)-noradrenaline + 2 monodehydro-L-ascorbate radical + H2O [RHEA:19117]

Pathway: (R)-noradrenaline biosynthesis (catecholamine biosynthesis) in Zalophus californianus.
